L-phenylalanine degradation in Pseudomonas wadenswilerensis

Class: Amino-acid degradation. Proteins placed by automatic annotation (unreviewed entries).

Sub-pathway: acetoacetate and fumarate from L-phenylalanine
Step 1 of 6: phenylalanine 4-monooxygenase (EC 1.14.16.1). Genes: phhA (CCOS864_04070, A0A380T442)
  (6R)-L-erythro-5,6,7,8-tetrahydrobiopterin + L-phenylalanine + O2 = (4aS,6R)-4a-hydroxy-L-erythro-5,6,7,8-tetrahydrobiopterin + L-tyrosine [RHEA:20273]
Step 4 of 6: homogentisate 1,2-dioxygenase (EC 1.13.11.5). Genes: hmgA (CCOS864_04690, A0A380T4N4)
  homogentisate + O2 = 4-maleylacetoacetate + H(+) [RHEA:15449]

Not placed at a step:
Other members. Genes: CCOS864_04689 (A0A380T6N6)
